Organism: Lactuca sativa
Source: MapMan bin assignment (PLAZA 5.0)

Genes assigned to this bin (1):
- Lsat_1_v5_gn_9_80761

MapMan bin: Amino acid metabolism > biosynthesis > glutamate family > histidine > histidinol-phosphate aminotransferase
Identifier: 4.1.1.2.7
Parent bin: Amino acid metabolism > biosynthesis > glutamate family > histidine
